Pathway: Folate biosynthesis - Fusarium vanettenii
KEGG pathway nhe00790
Organism: Fusarium vanettenii (Eukaryotes > Fungi > Ascomycetes > Sordariomycetes)
Projected from a reference pathway through KEGG orthologs, so not all of it need apply to this organism.
Class: Metabolism > Metabolism of cofactors and vitamins

Tetrahydrofolate biosynthesis, GTP => THF (module M00126, partly present)
1) GTP => Formamidopyrimidine nucleoside triphosphate. GTP + H2O <=> Formamidopyrimidine nucleoside triphosphate (R00428, EC 3.5.4.16). Catalysed by GTP cyclohydrolase IA: NECHADRAFT_98113, NECHADRAFT_85123.
2) Formamidopyrimidine nucleoside triphosphate => 2,5-Diaminopyrimidine nucleoside triphosphate. Formamidopyrimidine nucleoside triphosphate + H2O <=> 2,5-Diaminopyrimidine nucleoside triphosphate + Formate (R05046, EC 3.5.4.16). Catalysed by GTP cyclohydrolase IA: NECHADRAFT_98113, NECHADRAFT_85123.
3) 2,5-Diaminopyrimidine nucleoside triphosphate <=> 2,5-Diamino-6-(5'-triphosphoryl-3',4'-trihydroxy-2'-oxopentyl)-amino-4-oxopyrimidine (R05048, EC 3.5.4.16). Catalysed by GTP cyclohydrolase IA: NECHADRAFT_98113, NECHADRAFT_85123.
4) 2,5-Diamino-6-(5'-triphosphoryl-3',4'-trihydroxy-2'-oxopentyl)-amino-4-oxopyrimidine => 7,8-Dihydroneopterin 3'-triphosphate. 7,8-Dihydroneopterin 3'-triphosphate + H2O <=> 2,5-Diamino-6-(5'-triphosphoryl-3',4'-trihydroxy-2'-oxopentyl)-amino-4-oxopyrimidine (R04639, EC 3.5.4.16). Catalysed by GTP cyclohydrolase IA: NECHADRAFT_98113, NECHADRAFT_85123.
5) 7,8-Dihydroneopterin 3'-triphosphate => Dihydroneopterin phosphate. Reaction R04638. No gene is listed for this step.
6) Dihydroneopterin phosphate => 7,8-Dihydroneopterin. Reaction R04621. No gene is listed for this step.
- Alternative to steps 5-6: 7,8-Dihydroneopterin 3'-triphosphate => 7,8-Dihydroneopterin. 7,8-Dihydroneopterin 3'-triphosphate + 3 H2O <=> 7,8-Dihydroneopterin + 3 Orthophosphate (R04620, EC 3.1.3.1). Catalysed by alkaline phosphatase: NECHADRAFT_62079; alkaline phosphatase D: NECHADRAFT_39397, NECHADRAFT_49419, NECHADRAFT_95126.
7) 7,8-Dihydroneopterin => 6-(Hydroxymethyl)-7,8-dihydropterin. Reaction R03504. No gene is listed for this step.
8) 6-(Hydroxymethyl)-7,8-dihydropterin => 6-Hydroxymethyl-7,8-dihydropterin diphosphate. ATP + 6-(Hydroxymethyl)-7,8-dihydropterin <=> AMP + 6-Hydroxymethyl-7,8-dihydropterin diphosphate (R03503, EC 2.7.6.3). Catalysed by 2-amino-4-hydroxy-6-hydroxymethyldihydropteridine diphosphokinase / dihydropteroate synthase: NECHADRAFT_32861.
9) From the product of step 7: 6-(Hydroxymethyl)-7,8-dihydropterin => Dihydropteroate. 6-(Hydroxymethyl)-7,8-dihydropterin + 4-Aminobenzoate <=> Dihydropteroate + H2O (R03066, EC 2.5.1.15). Catalysed by 2-amino-4-hydroxy-6-hydroxymethyldihydropteridine diphosphokinase / dihydropteroate synthase: NECHADRAFT_32861.
10) From the product of step 8: 6-Hydroxymethyl-7,8-dihydropterin diphosphate => Dihydropteroate. 6-Hydroxymethyl-7,8-dihydropterin diphosphate + 4-Aminobenzoate <=> Diphosphate + Dihydropteroate (R03067, EC 2.5.1.15). Catalysed by 2-amino-4-hydroxy-6-hydroxymethyldihydropteridine diphosphokinase / dihydropteroate synthase: NECHADRAFT_32861.
11) Dihydropteroate => Dihydrofolate. ATP + Dihydropteroate + L-Glutamate <=> ADP + Orthophosphate + Dihydrofolate (R02237, EC 6.3.2.12, 6.3.2.17). Catalysed by folylpolyglutamate synthase: NECHADRAFT_90362, NECHADRAFT_75323, NECHADRAFT_4290; dihydrofolate synthase: NECHADRAFT_40672.
12) Dihydrofolate <=> Tetrahydrofolate. Tetrahydrofolate + NAD+ <=> Dihydrofolate + NADH + H+ (R00936, EC 1.5.1.3). Catalysed by dihydrofolate reductase: NECHADRAFT_92925. Alternatively: Tetrahydrofolate + NADP+ <=> Dihydrofolate + NADPH + H+ (R00939, EC 1.5.1.3). Catalysed by dihydrofolate reductase: NECHADRAFT_92925.

Molybdenum cofactor biosynthesis, GTP => molybdenum cofactor (module M00880, partly present)
1) GTP => (8S)-3',8-Cyclo-7,8-dihydroguanosine 5'-triphosphate. GTP + S-Adenosyl-L-methionine + Reduced acceptor <=> (8S)-3',8-Cyclo-7,8-dihydroguanosine 5'-triphosphate + 5'-Deoxyadenosine + L-Methionine + Acceptor (R09394, EC 4.1.99.22). Catalysed by GTP 3',8-cyclase: NECHADRAFT_92765.
2) (8S)-3',8-Cyclo-7,8-dihydroguanosine 5'-triphosphate => Precursor Z. Reaction R11372. No gene is listed for this step.
3) Precursor Z => Molybdopterin. Precursor Z + 2 Thiocarboxy-[sulfur-carrier protein] <=> Molybdopterin + 2 Sulfur-carrier protein (R09395, EC 2.8.1.12). Catalysed by molybdopterin synthase catalytic subunit: NECHADRAFT_36245.
4) Molybdopterin => Adenylated molybdopterin. ATP + Molybdopterin <=> Diphosphate + Adenylated molybdopterin (R09726, EC 2.7.7.75). Catalysed by gephyrin: NECHADRAFT_85705.
5) Adenylated molybdopterin => Molybdoenzyme molybdenum cofactor. Adenylated molybdopterin + Molybdate <=> Molybdoenzyme molybdenum cofactor + AMP + H2O (R09735, EC 2.10.1.1). Catalysed by gephyrin: NECHADRAFT_85705.

Further reactions
- GTP => 2,5-Diamino-6-(5-phospho-D-ribosylamino)pyrimidin-4(3H)-one. GTP + 4 H2O <=> Formate + 2,5-Diamino-6-(5-phospho-D-ribosylamino)pyrimidin-4(3H)-one + 2 Orthophosphate (R00425, EC 3.5.4.25). Catalysed by GTP cyclohydrolase II: NECHADRAFT_105166.
- 4-(beta-D-Ribofuranosyl)aniline 5'-phosphate + 6-Hydroxymethyl-7,8-dihydropterin diphosphate => N-[(7,8-Dihydropterin-6-yl)methyl]-4-(beta-D-ribofuranosyl)aniline 5'-phosphate. 6-Hydroxymethyl-7,8-dihydropterin diphosphate + 4-(beta-D-Ribofuranosyl)aniline 5'-phosphate <=> N-[(7,8-Dihydropterin-6-yl)methyl]-4-(beta-D-ribofuranosyl)aniline 5'-phosphate + Diphosphate (R10339, EC 2.5.1.105). Catalysed by 7,8-dihydropterin-6-yl-methyl-4-(beta-D-ribofuranosyl)aminobenzene 5'-phosphate synthase: NECHADRAFT_82929, NECHADRAFT_100336.
- Dihydrofolate <=> Folate. Dihydrofolate + NAD+ <=> Folate + NADH + H+ (R02235, EC 1.5.1.3). Catalysed by dihydrofolate reductase: NECHADRAFT_92925.
- Folate => Tetrahydrofolate. Tetrahydrofolate + 2 NAD+ <=> Folate + 2 NADH + 2 H+ (R00937, EC 1.5.1.3). Catalysed by dihydrofolate reductase: NECHADRAFT_92925.
- Tetrahydrofolate <=> THF-L-glutamate. ATP + Tetrahydrofolate + L-Glutamate <=> ADP + Orthophosphate + THF-L-glutamate (R00942, EC 6.3.2.17). Catalysed by folylpolyglutamate synthase: NECHADRAFT_90362, NECHADRAFT_75323, NECHADRAFT_4290.
- Folate => Tetrahydrofolate. Tetrahydrofolate + 2 NADP+ <=> Folate + 2 NADPH + 2 H+ (R00940, EC 1.5.1.3). Catalysed by dihydrofolate reductase: NECHADRAFT_92925.
- Dihydrofolate <=> Folate. Dihydrofolate + NADP+ <=> Folate + NADPH + H+ (R02236, EC 1.5.1.3). Catalysed by dihydrofolate reductase: NECHADRAFT_92925.
- 4a-Hydroxytetrahydrobiopterin => Dihydrobiopterin. 4a-Hydroxytetrahydrobiopterin <=> Dihydrobiopterin + H2O (R04734, EC 4.2.1.96). Catalysed by 4a-hydroxytetrahydrobiopterin dehydratase: NECHADRAFT_76536.
- 7,8-Dihydrobiopterin => Tetrahydrobiopterin. Tetrahydrobiopterin + NADP+ <=> 7,8-Dihydrobiopterin + NADPH + H+ (R11765, EC 1.5.1.3). Catalysed by dihydrofolate reductase: NECHADRAFT_92925.
- Molybdoenzyme molybdenum cofactor => Thio-molybdenum cofactor. Molybdoenzyme molybdenum cofactor + L-Cysteine + Reduced acceptor + H+ <=> Thio-molybdenum cofactor + L-Alanine + H2O + Acceptor (R11583, EC 2.8.1.9). Catalysed by molybdenum cofactor sulfurtransferase: NECHADRAFT_90012.
- Chorismate => 4-Amino-4-deoxychorismate. Chorismate + L-Glutamine <=> 4-Amino-4-deoxychorismate + L-Glutamate (R01716, EC 2.6.1.85). Catalysed by para-aminobenzoate synthetase: NECHADRAFT_85014.
- 4-Amino-4-deoxychorismate => 4-Aminobenzoate. 4-Amino-4-deoxychorismate <=> 4-Aminobenzoate + Pyruvate (R05553, EC 4.1.3.38). Catalysed by 4-amino-4-deoxychorismate lyase: NECHADRAFT_61355, NECHADRAFT_40658.
- THF-polyglutamate <=> THF-polyglutamate. ATP + THF-polyglutamate(n) + L-Glutamate <=> ADP + Orthophosphate + THF-polyglutamate(n+1) (R04241, EC 6.3.2.17). Catalysed by folylpolyglutamate synthase: NECHADRAFT_90362, NECHADRAFT_75323, NECHADRAFT_4290.

Compounds on the reference map, across all species
GTP; Tetrahydrofolate; 5-Phospho-alpha-D-ribose 1-diphosphate; 4-Hydroxybenzoate; Chorismate; Glycolaldehyde; Dihydrobiopterin; Tetrahydrobiopterin; Dihydrofolate; Folate; 4-Aminobenzoate; Sepiapterin; Dihydropteroate; 5,6,7,8-Tetrahydromethanopterin; 6-(Hydroxymethyl)-7,8-dihydropterin; 2,5-Diamino-6-(5-phospho-D-ribosylamino)pyrimidin-4(3H)-one; Pyrimidodiazepine; 7,8-Dihydrobiopterin; THF-polyglutamate; 6-Pyruvoyltetrahydropterin; 6-Lactoyl-5,6,7,8-tetrahydropterin; 6-Hydroxymethyl-7,8-dihydropterin diphosphate; 7,8-Dihydroneopterin; 7,8-Dihydroneopterin 3'-triphosphate; Formamidopyrimidine nucleoside triphosphate; 2,5-Diaminopyrimidine nucleoside triphosphate; Molybdopterin; Dihydroneopterin phosphate; Neopterin; 7,8-Dihydromethanopterin; 2,5-Diamino-6-(5'-triphosphoryl-3',4'-trihydroxy-2'-oxopentyl)-amino-4-oxopyrimidine; Biopterin; THF-L-glutamate; 4-Amino-4-deoxychorismate; 4a-Hydroxytetrahydrobiopterin; 7-Cyano-7-carbaguanine; 7-Aminomethyl-7-carbaguanine; Molybdoenzyme molybdenum cofactor; Precursor Z; Tetrahydrosarcinapterin; Adenylated molybdopterin; Guanylyl molybdenum cofactor; 6-Carboxy-5,6,7,8-tetrahydropterin; 7-Carboxy-7-carbaguanine; L-threo-Tetrahydrobiopterin; 4-(beta-D-Ribofuranosyl)aniline 5'-phosphate; N-[(7,8-Dihydropterin-6-yl)methyl]-4-(beta-D-ribofuranosyl)aniline 5'-phosphate; 7,8-Dihydroneopterin 2'-phosphate; 7,8-Dihydroneopterin 2',3'-cyclic phosphate; 5,6,7,8-Tetrahydromonapterin; 7,8-Dihydromonapterin; 7,8-Dihydroxanthopterin; 7,8-Dihydromonapterin 3'-triphosphate; 4-(beta-D-Ribofuranosyl)phenol 5'-phosphate; (8S)-3',8-Cyclo-7,8-dihydroguanosine 5'-triphosphate; Cytidylyl molybdenum cofactor; Thio-molybdenum cofactor; 6-(1'-Hydroxy-2'-oxopropyl)-tetrahydropterin

Related pathways
- Purine metabolism; Phenylalanine, tyrosine and tryptophan biosynthesis; One carbon pool by folate; Methane metabolism
